1-deoxy-D-xylulose 5-phosphate biosynthesis in Atopomonas hussainii

Class: Metabolic intermediate biosynthesis. Proteins placed by automatic annotation (unreviewed entries).

Sub-pathway: 1-deoxy-D-xylulose 5-phosphate from D-glyceraldehyde 3-phosphate and pyruvate
Step 1 of 1: 1-deoxy-D-xylulose-5-phosphate synthase (EC 2.2.1.7). Genes: dxs (SAMN05216214_11761, A0A1H7S768)
  D-glyceraldehyde 3-phosphate + pyruvate + H(+) = 1-deoxy-D-xylulose 5-phosphate + CO2 [RHEA:12605]
